Mureine biosynthesis in Candidatus Ruthia magnifica Cm Calyptogena magnifica

Genome GCF_000015105.1 (Gammaproteobacteria); 10 of 11 orthologous groups present.

- MurA, UDP-N-acetylglucosamine enolpyruvyl transferase (COG0766; EC 2.5.1.7): RMAG_RS03005 (WP_011737976.1, 419 aa)
- MurB, UDP-N-acetylmuramate dehydrogenase (COG0812; 1.3.1.98): RMAG_RS03745 (WP_024792171.1, 277 aa)
- MurC, UDP-N-acetylmuramate-alanine ligase (COG0773; EC 6.3.2.8): RMAG_RS03740 (WP_011738109.1, 469 aa)
- MurD, UDP-N-acetylmuramoylalanine-D-glutamate ligase (COG0771; EC 6.3.2.9): RMAG_RS03785 (WP_011738118.1, 433 aa)
- MurE, UDP-N-acetylmuramyl tripeptide synthase (COG0769; EC 6.3.2.13): RMAG_RS00830 (WP_011737573.1, 464 aa)
- MurF, UDP-N-acetylmuramyl pentapeptide synthase (COG0770; EC 6.3.2.10): RMAG_RS00825 (WP_011737572.1, 417 aa)
- Rfe, UDP-N-acetylmuramyl pentapeptide phosphotransferase/UDP-N-acetylglucosamine-1-phosphate transferase (COG0472; EC 2.7.8.13): RMAG_RS01580 (WP_011737712.1, 361 aa)
- MurG, UDP-N-acetylglucosamine:LPS N-acetylglucosamine transferase (COG0707; EC 2.4.1.227): RMAG_RS02505 (WP_011737880.1, 338 aa)
- DdlA, D-alanine-D-alanine ligase (COG1181; EC 6.3.2.4): RMAG_RS03750 (WP_011738111.1, 293 aa)
- Alr, Alanine racemase (COG0787; EC 5.1.1.1): RMAG_RS03335 (WP_011738035.1, 350 aa)
Not found in this genome: MurI (COG0796)
